Ubiquinone biosynthesis in Peteryoungia desertarenae ADMK78

Genome GCF_005860795.2 (Alphaproteobacteria); 4 of 9 orthologous groups present.

- UbiA, 4-hydroxybenzoate polyprenyltransferase (COG0382; EC 2.5.1.39): FE840_RS02455 (WP_138288587.1, 307 aa), FE840_RS08555 (WP_138285280.1, 317 aa)
- UbiH, 2-polyprenyl-6-methoxyphenol hydroxylase (COG0654; EC 1.14.13.240): FE840_RS04065 (WP_246318842.1, 404 aa), FE840_RS12740 (WP_138288761.1, 386 aa), FE840_RS13300 (WP_138288654.1, 400 aa), FE840_RS17780 (WP_138287496.1, 432 aa), FE840_RS18650 (WP_138289321.1, 390 aa)
- AarF, Probable protein kinase of UbiI (COG0661): FE840_RS06260 (WP_138285693.1, 524 aa), FE840_RS20050 (WP_138287673.1, 440 aa)
- UbiG, 2-polyprenyl-6-hydroxyphenol methylase (COG2227; EC 2.1.1.222): FE840_RS02415 (WP_138288579.1, 239 aa), FE840_RS02675 (WP_138287371.1, 250 aa), FE840_RS04940 (WP_138285924.1, 244 aa), FE840_RS19220 (WP_138289251.1, 407 aa)
Not found in this genome: UbiC (COG3161), UbiD (COG0043), UbiX (COG0163), COQ7 (COG2941), COQ4 (COG5031)
